1-deoxy-D-xylulose 5-phosphate biosynthesis in Edaphobacter aggregans

Class: Metabolic intermediate biosynthesis. Proteins placed by automatic annotation (unreviewed entries).

Sub-pathway: 1-deoxy-D-xylulose 5-phosphate from D-glyceraldehyde 3-phosphate and pyruvate
Step 1 of 1: 1-deoxy-D-xylulose-5-phosphate synthase (EC 2.2.1.7). Genes: dxs (EDE15_1465, A0A428MGU9)
  D-glyceraldehyde 3-phosphate + pyruvate + H(+) = 1-deoxy-D-xylulose 5-phosphate + CO2 [RHEA:12605]
